A KEGG organism pathway
Organism: Eubacterium maltosivorans (Prokaryotes > Bacteria > Clostridia > Eubacterium)
Genes are placed on KEGG's reference pathway by orthology. The organism may not use every step.

Reactions:
  Dhurrin => (S)-4-Hydroxymandelonitrile. Dhurrin + H2O <=> (S)-4-Hydroxymandelonitrile + beta-D-Glucose (R10035, EC 3.2.1.21). Catalysed by beta-glucosidase: CPZ25_017900.
  Glycine <=> L-Serine. 5,10-Methylenetetrahydrofolate + Glycine + H2O <=> Tetrahydrofolate + L-Serine (R00945, EC 2.1.2.1). Catalysed by glycine hydroxymethyltransferase: CPZ25_004365, CPZ25_016455, CPZ25_017310, CPZ25_006525.
  Prunasin => Mandelonitrile. Prunasin + H2O <=> Mandelonitrile + D-Glucose (R02558, EC 3.2.1.21). Catalysed by beta-glucosidase: CPZ25_017900.
  Amygdalin => Prunasin. Prunasin + D-Glucose <=> Amygdalin + H2O (R02985, EC 3.2.1.21). Catalysed by beta-glucosidase: CPZ25_017900.
  Lotaustralin => (2R)-2-Hydroxy-2-methylbutanenitrile. Lotaustralin + H2O <=> (2R)-2-Hydroxy-2-methylbutanenitrile + beta-D-Glucose (R10039, EC 3.2.1.21). Catalysed by beta-glucosidase: CPZ25_017900.
  Linamarin => Acetone cyanohydrin. Linamarin + H2O <=> Acetone cyanohydrin + beta-D-Glucose (R10040, EC 3.2.1.21). Catalysed by beta-glucosidase: CPZ25_017900.

This pathway is Cyanoamino acid metabolism - Eubacterium maltosivorans.
KEGG pathway emt00460
Class: Metabolism > Metabolism of other amino acids
